One subsystem of EMBL GEMs Taylorella asinigenitalis MCE3, a genome-scale metabolic model of Taylorella asinigenitalis MCE3: 119 reactions and 51 genes.
The model file names no subsystems; reactions are grouped by the subsystem or pathway that their identifiers have in BiGG, VMH, KEGG or MetaCyc, so a group may be only a fragment of its pathway.

reaction | equation | compartment | EC | gene rule | PMID
1,2 diacylglycerol transport via flipping (periplasm to cytoplasm, n-C12:0) | 1,2-Diacyl-sn-glycerol (didodecanoyl, n-C12:0) [periplasm] → 1,2-Diacyl-sn-glycerol (didodecanoyl, n-C12:0) [cytosol] | several | - | - | -
1,2 diacylglycerol transport via flipping (periplasm to cytoplasm, n-C14:0) | 1,2-Diacyl-sn-glycerol (ditetradecanoyl, n-C14:0) [periplasm] → 1,2-Diacyl-sn-glycerol (ditetradecanoyl, n-C14:0) [cytosol] | several | - | - | -
1,2 diacylglycerol transport via flipping (periplasm to cytoplasm, n-C16:0) | 1,2-Diacyl-sn-glycerol (dihexadecanoyl, n-C16:0) [periplasm] → 1,2-Diacyl-sn-glycerol (dihexadecanoyl, n-C16:0) [cytosol] | several | - | - | -
1,2 diacylglycerol transport via flipping (periplasm to cytoplasm, n-C16:1) | 1,2-Diacyl-sn-glycerol (dihexadec-9-enoyl, n-C16:1) [periplasm] → 1,2-Diacyl-sn-glycerol (dihexadec-9-enoyl, n-C16:1) [cytosol] | several | - | - | -
1,2 diacylglycerol transport via flipping (periplasm to cytoplasm, n-C18:1) | 1,2-Diacyl-sn-glycerol (dioctadec-11-enoyl, n-C18:1) [periplasm] → 1,2-Diacyl-sn-glycerol (dioctadec-11-enoyl, n-C18:1) [cytosol] | several | - | - | -
2-Acyl-sn-glycero-3-phosphatidate (n-C12:0) transporter via facilitated diffusion (periplasm) | 2-dodecanoyl-sn-glycerol 3-phosphate [periplasm] → 2-dodecanoyl-sn-glycerol 3-phosphate [cytosol] | several | - | WP_014111180.1 | -
2-Acyl-sn-glycero-3-phosphatidate (n-C14:0) transporter via facilitated diffusion (periplasm) | 2-tetradecanoyl-sn-glycerol 3-phosphate [periplasm] → 2-tetradecanoyl-sn-glycerol 3-phosphate [cytosol] | several | - | WP_014111180.1 | -
2-Acyl-sn-glycero-3-phosphatidate (n-C14:1) transporter via facilitated diffusion (periplasm) | 2-tetradec-7-enoyl-sn-glycerol 3-phosphate [periplasm] → 2-tetradec-7-enoyl-sn-glycerol 3-phosphate [cytosol] | several | - | WP_014111180.1 | -
2-Acyl-sn-glycero-3-phosphatidate (n-C16:0) transporter via facilitated diffusion (periplasm) | 2-hexadecanoyl-sn-glycerol 3-phosphate [periplasm] → 2-hexadecanoyl-sn-glycerol 3-phosphate [cytosol] | several | - | WP_014111180.1 | -
2-Acyl-sn-glycero-3-phosphatidate (n-C16:1) transporter via facilitated diffusion (periplasm) | 2-hexadec-9-enoyl-sn-glycerol 3-phosphate [periplasm] → 2-hexadec-9-enoyl-sn-glycerol 3-phosphate [cytosol] | several | - | WP_014111180.1 | -
2-Acyl-sn-glycero-3-phosphatidate (n-C18:0) transporter via facilitated diffusion (periplasm) | 2-octadecanoyl-sn-glycerol 3-phosphate [periplasm] → 2-octadecanoyl-sn-glycerol 3-phosphate [cytosol] | several | - | WP_014111180.1 | -
2-Acyl-sn-glycero-3-phosphatidate (n-C18:1) transporter via facilitated diffusion (periplasm) | 2-octadec-11-enoyl-sn-glycerol 3-phosphate [periplasm] → 2-octadec-11-enoyl-sn-glycerol 3-phosphate [cytosol] | several | - | WP_014111180.1 | -
2-Acyl-sn-glycero-3-phosphoethanolamine (n-C12:0) transporter via facilitated diffusion (periplasm) | 2-Acyl-sn-glycero-3-phosphoethanolamine (n-C12:0) [periplasm] → 2-Acyl-sn-glycero-3-phosphoethanolamine (n-C12:0) [cytosol] | several | - | WP_014111180.1 | -
2-Acyl-sn-glycero-3-phosphoethanolamine (n-C14:0) transporter via facilitated diffusion (periplasm) | 2-Acyl-sn-glycero-3-phosphoethanolamine (n-C14:0) [periplasm] → 2-Acyl-sn-glycero-3-phosphoethanolamine (n-C14:0) [cytosol] | several | - | WP_014111180.1 | -
2-Acyl-sn-glycero-3-phosphoethanolamine (n-C14:1) transporter via facilitated diffusion (periplasm) | 2-Acyl-sn-glycero-3-phosphoethanolamine (n-C14:1) [periplasm] → 2-Acyl-sn-glycero-3-phosphoethanolamine (n-C14:1) [cytosol] | several | - | WP_014111180.1 | -
2-Acyl-sn-glycero-3-phosphoethanolamine (n-C16:0) transporter via facilitated diffusion (periplasm) | 2-Acyl-sn-glycero-3-phosphoethanolamine (n-C16:0) [periplasm] → 2-Acyl-sn-glycero-3-phosphoethanolamine (n-C16:0) [cytosol] | several | - | WP_014111180.1 | -
2-Acyl-sn-glycero-3-phosphoethanolamine (n-C16:1) transporter via facilitated diffusion (periplasm) | 2-Acyl-sn-glycero-3-phosphoethanolamine (n-C16:1) [periplasm] → 2-Acyl-sn-glycero-3-phosphoethanolamine (n-C16:1) [cytosol] | several | - | WP_014111180.1 | -
2-Acyl-sn-glycero-3-phosphoethanolamine (n-C18:0) transporter via facilitated diffusion (periplasm) | 2-Acyl-sn-glycero-3-phosphoethanolamine (n-C18:0) [periplasm] → 2-Acyl-sn-glycero-3-phosphoethanolamine (n-C18:0) [cytosol] | several | - | WP_014111180.1 | -
2-Acyl-sn-glycero-3-phosphoethanolamine (n-C18:1) transporter via facilitated diffusion (periplasm) | 2-Acyl-sn-glycero-3-phosphoethanolamine (n-C18:1) [periplasm] → 2-Acyl-sn-glycero-3-phosphoethanolamine (n-C18:1) [cytosol] | several | - | WP_014111180.1 | -
2-Acyl-sn-glycero-3-phosphoglycerol (n-C14:0) transporter via facilitated diffusion (periplasm) | 2-Acyl-sn-glycero-3-phosphoglycerol (n-C14:0) [periplasm] → 2-Acyl-sn-glycero-3-phosphoglycerol (n-C14:0) [cytosol] | several | - | WP_014111180.1 | -
2-Acyl-sn-glycero-3-phosphoglycerol (n-C14:1) transporter via facilitated diffusion (periplasm) | 2-Acyl-sn-glycero-3-phosphoglycerol (n-C14:1) [periplasm] → 2-Acyl-sn-glycero-3-phosphoglycerol (n-C14:1) [cytosol] | several | - | WP_014111180.1 | -
2-Acyl-sn-glycero-3-phosphoglycerol (n-C16:0) transporter via facilitated diffusion (periplasm) | 2-Acyl-sn-glycero-3-phosphoglycerol (n-C16:0) [periplasm] → 2-Acyl-sn-glycero-3-phosphoglycerol (n-C16:0) [cytosol] | several | - | WP_014111180.1 | -
2-oxobutanoate transport out via proton symport (periplasm) | 2-Oxobutanoate [cytosol] + H+ [cytosol] → H+ [periplasm] + 2-Oxobutanoate [periplasm] | several | - | - | -
3,4DHBZ1t LPAREN pp RPAREN | H+ [periplasm] + 3,4-Dihydroxybenzoate [periplasm] ⇌ H+ [cytosol] + 3,4-Dihydroxybenzoate [cytosol] | several | - | WP_014111647.1 | -
4 hydroxyphenylacetate transport in via proton symport periplasm | H+ [periplasm] + 4-Hydroxyphenylacetate [periplasm] → H+ [cytosol] + 4-Hydroxyphenylacetate [cytosol] | several | - | WP_014111772.1 | -
Acetate reversible transport via proton symport (periplasm) | Acetate [periplasm] + H+ [periplasm] ⇌ Acetate [cytosol] + H+ [cytosol] | several | - | - | -
Adenine transport via proton symport (reversible) (periplasm) | Adenine [periplasm] + H+ [periplasm] ⇌ Adenine [cytosol] + H+ [cytosol] | several | - | WP_014111401.1 | -
D-alanyl-D-alanine (DalaDala) transport via ABC system (periplasm) | ATP [cytosol] + H2O [cytosol] + D-Alanyl-D-alanine [periplasm] → ADP [cytosol] + D-Alanyl-D-alanine [cytosol] + H+ [cytosol] + Phosphate [cytosol] | several | - | (WP_014111075.1 and WP_014111077.1 and WP_014111078.1 and WP_014111079.1 and WP_014111080.1) or (WP_014111076.1 and WP_014111077.1 and WP_014111078.1 and WP_014111079.1 and WP_014111080.1) | -
L-arginine transport via ABC system (periplasm) | ATP [cytosol] + H2O [cytosol] + L-Arginine [periplasm] → ADP [cytosol] + L-Arginine [cytosol] + H+ [cytosol] + Phosphate [cytosol] | several | 3.6.3.21 | (WP_014110730.1 and WP_014110731.1 and WP_014110732.1) or (WP_014110729.1 and WP_014110730.1 and WP_014110731.1 and WP_014110732.1) or (WP_014110874.1 and WP_014110875.1 and WP_014110876.1 and WP_014111037.1) | -
L-aspartate transport via ABC system (periplasm) | ATP [cytosol] + H2O [cytosol] + L-Aspartate [periplasm] → ADP [cytosol] + L-Aspartate [cytosol] + H+ [cytosol] + Phosphate [cytosol] | several | 3.6.3.21 | WP_014110874.1 and WP_014110875.1 and WP_014110876.1 and WP_014111037.1 | -
Aspartate transport via proton symport (2 H) (periplasm) | L-Aspartate [periplasm] + 2 H+ [periplasm] → L-Aspartate [cytosol] + 2 H+ [cytosol] | several | - | WP_044978281.1 | -
L-aspartate transport in via proton symport (periplasm) | L-Aspartate [periplasm] + H+ [periplasm] → L-Aspartate [cytosol] + H+ [cytosol] | several | - | WP_014112053.1 | -
L-Cysteinylglycine (Cys-Gly) transport via ABC system (periplasm) | ATP [cytosol] + H2O [cytosol] + Cys-Gly [periplasm] → ADP [cytosol] + Cys-Gly [cytosol] + H+ [cytosol] + Phosphate [cytosol] | several | - | (WP_014111075.1 and WP_014111077.1 and WP_014111078.1 and WP_014111079.1 and WP_014111080.1) or (WP_014111076.1 and WP_014111077.1 and WP_014111078.1 and WP_014111079.1 and WP_014111080.1) | -
Choline transport via proton symport (periplasm) | Choline [periplasm] + H+ [periplasm] → Choline [cytosol] + H+ [cytosol] | several | - | - | -
CO2 transporter via diffusion (periplasm) | CO2 [periplasm] ⇌ CO2 [cytosol] | several | - | none (spontaneous) | -
D-alanine transport in via proton symport (periplasm) | D-Alanine [periplasm] + H+ [periplasm] → D-Alanine [cytosol] + H+ [cytosol] | several | - | - | -
Ethanol reversible transport via diffusion (periplasm) | Ethanol [periplasm] ⇌ Ethanol [cytosol] | several | - | none (spontaneous) | -
Fatty-acid--CoA ligase (butanoate transport via vectoral Co-A coupling) | ATP [cytosol] + Coenzyme A [cytosol] + Butyrate (n-C4:0) [periplasm] + H+ [periplasm] → AMP [cytosol] + Butanoyl-CoA [cytosol] + H+ [cytosol] + Diphosphate [cytosol] | several | - | - | -
Iron (II) transport via ABC system (GTP) (periplasm) | GTP [cytosol] + H2O [cytosol] + Fe2+ [periplasm] → Fe2+ [cytosol] + GDP [cytosol] + H+ [cytosol] + Phosphate [cytosol] | several | - | WP_014111217.1 | -
Iron (III) transport via ABC system (GTP) (periplasm) | GTP [cytosol] + H2O [cytosol] + Fe3+ [periplasm] → Fe3+ [cytosol] + GDP [cytosol] + H+ [cytosol] + Phosphate [cytosol] | several | - | WP_014111217.1 | -
Enterochelin transport (secretion) | Enterochelin [cytosol] + H+ [periplasm] → H+ [cytosol] + Enterochelin [periplasm] | several | - | - | -
Fumarate transport via proton symport (2 H) (periplasm) | Fumarate [periplasm] + 2 H+ [periplasm] → Fumarate [cytosol] + 2 H+ [cytosol] | several | - | WP_044978281.1 | -
Sn-glycerol-3-phosphocholine transport via ABC system (periplasm) | ATP [cytosol] + H2O [cytosol] + Sn-Glycero-3-phosphocholine [periplasm] → ADP [cytosol] + Sn-Glycero-3-phosphocholine [cytosol] + H+ [cytosol] + Phosphate [cytosol] | several | - | - | -
Sn-glycerol-3-phosphoethanolamine transport via ABC system (periplasm) | ATP [cytosol] + H2O [cytosol] + Sn-Glycero-3-phospho-1-inositol [periplasm] → ADP [cytosol] + Sn-Glycero-3-phospho-1-inositol [cytosol] + H+ [cytosol] + Phosphate [cytosol] | several | - | - | -
Sn-glycerol-3-phosphoserine transport via ABC system (periplasm) | ATP [cytosol] + H2O [cytosol] + Glycerophosphoserine [periplasm] → ADP [cytosol] + Glycerophosphoserine [cytosol] + H+ [cytosol] + Phosphate [cytosol] | several | - | - | -
L-glutamate transport via ABC system (periplasm) | ATP [cytosol] + H2O [cytosol] + L-Glutamate [periplasm] → ADP [cytosol] + L-Glutamate [cytosol] + H+ [cytosol] + Phosphate [cytosol] | several | 3.6.3.21 | WP_014110874.1 and WP_014110875.1 and WP_014110876.1 and WP_014111037.1 | -
L-glutamate transport via proton symport, reversible (periplasm) | L-Glutamate [periplasm] + H+ [periplasm] ⇌ L-Glutamate [cytosol] + H+ [cytosol] | several | - | WP_014112053.1 | -
Na+/glutamate symport (periplasm) | L-Glutamate [periplasm] + Sodium [periplasm] → L-Glutamate [cytosol] + Sodium [cytosol] | several | - | WP_014111642.1 | -
Glycerol-3-phosphate : phosphate antiporter (periplasm) | Phosphate [cytosol] + Glycerol 3-phosphate [periplasm] → Glycerol 3-phosphate [cytosol] + Phosphate [periplasm] | several | - | - | -
Glycerol transport via channel (periplasm) | Glycerol [cytosol] ⇌ Glycerol [periplasm] | several | - | none (spontaneous) | -
Reduced glutathione via ABC system (periplasm) | ATP [cytosol] + H2O [cytosol] + Reduced glutathione [periplasm] → ADP [cytosol] + Reduced glutathione [cytosol] + H+ [cytosol] + Phosphate [cytosol] | several | - | WP_014111985.1 and WP_014111986.1 and WP_014111988.1 and WP_044978140.1 | -
Guanine transport via diffusion (periplasm) | Guanine [periplasm] ⇌ Guanine [cytosol] | several | - | - | -
H2O transport via diffusion (periplasm) | H2O [periplasm] ⇌ H2O [cytosol] | several | - | none (spontaneous) | -
Hydrogen transport diffusion (periplasm) | H2 [periplasm] ⇌ H2 [cytosol] | several | - | none (spontaneous) | -
L-histidine transport via ABC system (periplasm) | ATP [cytosol] + H2O [cytosol] + L-Histidine [periplasm] → ADP [cytosol] + H+ [cytosol] + L-Histidine [cytosol] + Phosphate [cytosol] | several | 3.6.3.21 | (WP_014110730.1 and WP_014110731.1 and WP_014110732.1 and WP_014110979.1) or (WP_014110874.1 and WP_014110875.1 and WP_014110876.1 and WP_014111037.1) | -
Hypoxanthine transport (periplasm) | Hypoxanthine [periplasm] ⇌ Hypoxanthine [cytosol] | several | - | - | -
L-isoleucine transport via ABC system (periplasm) | ATP [cytosol] + H2O [cytosol] + L-Isoleucine [periplasm] → ADP [cytosol] + H+ [cytosol] + L-Isoleucine [cytosol] + Phosphate [cytosol] | several | - | (WP_014110874.1 and WP_014110875.1 and WP_014110876.1 and WP_014111037.1) or (WP_014111574.1 and WP_014111575.1 and WP_014111576.1 and WP_014111577.1 and WP_014111579.1) | -
KDO(2)-lipid IV A transport via ABC system (periplasm) | ATP [cytosol] + H2O [cytosol] + KDO(2)-lipid IV(A) [cytosol] → ADP [cytosol] + H+ [cytosol] + Phosphate [cytosol] + KDO(2)-lipid IV(A) [periplasm] | several | - | WP_014111612.1 or WP_014112165.1 | -
L-alanyl-L-glutamate transport in via proton symport (periplasm) | L-alanine-L-glutamate [periplasm] + H+ [periplasm] → L-alanine-L-glutamate [cytosol] + H+ [cytosol] | several | - | - | -
L-leucine transport via ABC system (periplasm) | ATP [cytosol] + H2O [cytosol] + L-Leucine [periplasm] → ADP [cytosol] + H+ [cytosol] + L-Leucine [cytosol] + Phosphate [cytosol] | several | - | (WP_014110874.1 and WP_014110875.1 and WP_014110876.1 and WP_014111037.1) or (WP_014111574.1 and WP_014111575.1 and WP_014111576.1 and WP_014111577.1 and WP_014111579.1) | -
L-lysine transport via ABC system (periplasm) | ATP [cytosol] + H2O [cytosol] + L-Lysine [periplasm] → ADP [cytosol] + H+ [cytosol] + L-Lysine [cytosol] + Phosphate [cytosol] | several | 3.6.3.21 | (WP_014110730.1 and WP_014110731.1 and WP_014110732.1) or (WP_014110729.1 and WP_014110730.1 and WP_014110731.1 and WP_014110732.1) | -
Malate transport via proton symport (2 H) (periplasm) | 2 H+ [periplasm] + L-Malate [periplasm] → 2 H+ [cytosol] + L-Malate [cytosol] | several | - | WP_044978281.1 | -
Methanol reversible transport via diffusion (periplasm) | Methanol [periplasm] ⇌ Methanol [cytosol] | several | - | none (spontaneous) | -
L-methionine transport via ABC system (periplasm) | ATP [cytosol] + H2O [cytosol] + L-Methionine [periplasm] → ADP [cytosol] + H+ [cytosol] + L-Methionine [cytosol] + Phosphate [cytosol] | several | - | (WP_014112163.1 and WP_014112164.1) or (WP_014111399.1 and WP_014112162.1 and WP_014112163.1) or (WP_014111635.1 and WP_014112163.1 and WP_014112164.1) or (WP_014112162.1 and WP_014112163.1 and WP_014112164.1) or (WP_014110874.1 and WP_014110875.1 and WP_014110876.1 and WP_014111037.1) | -
Nitrate transport in via proton symport (periplasm) | H+ [periplasm] + Nitrate [periplasm] → H+ [cytosol] + Nitrate [cytosol] | several | - | - | -
Oxalate:Formate antiporter (periplasm) | Formate [cytosol] + Oxalate [periplasm] ⇌ Oxalate [cytosol] + Formate [periplasm] | several | - | - | -
Phosphatidate transport via ABC system (n-C12:0, periplasm) | ATP [cytosol] + H2O [cytosol] + 1,2-didodecanoyl-sn-glycerol 3-phosphate [cytosol] → ADP [cytosol] + H+ [cytosol] + Phosphate [cytosol] + 1,2-didodecanoyl-sn-glycerol 3-phosphate [periplasm] | several | - | WP_014111612.1 or WP_014112165.1 | -
Phosphatidate transport via ABC system (n-C14:0, periplasm) | ATP [cytosol] + H2O [cytosol] + 1,2-ditetradecanoyl-sn-glycerol 3-phosphate [cytosol] → ADP [cytosol] + H+ [cytosol] + Phosphate [cytosol] + 1,2-ditetradecanoyl-sn-glycerol 3-phosphate [periplasm] | several | - | WP_014111612.1 or WP_014112165.1 | -
Phosphatidate transport via ABC system (n-C14:1, periplasm) | ATP [cytosol] + H2O [cytosol] + 1,2-ditetradec-7-enoyl-sn-glycerol 3-phosphate [cytosol] → ADP [cytosol] + H+ [cytosol] + Phosphate [cytosol] + 1,2-ditetradec-7-enoyl-sn-glycerol 3-phosphate [periplasm] | several | - | WP_014111612.1 or WP_014112165.1 | -
Phosphatidate transport via ABC system (n-C16:0, periplasm) | ATP [cytosol] + H2O [cytosol] + 1,2-dihexadecanoyl-sn-glycerol 3-phosphate [cytosol] → ADP [cytosol] + H+ [cytosol] + Phosphate [cytosol] + 1,2-dihexadecanoyl-sn-glycerol 3-phosphate [periplasm] | several | - | WP_014111612.1 or WP_014112165.1 | -
Phosphatidate transport via ABC system (n-C16:1, periplasm) | ATP [cytosol] + H2O [cytosol] + 1,2-dihexadec-9-enoyl-sn-glycerol 3-phosphate [cytosol] → ADP [cytosol] + H+ [cytosol] + Phosphate [cytosol] + 1,2-dihexadec-9-enoyl-sn-glycerol 3-phosphate [periplasm] | several | - | WP_014111612.1 or WP_014112165.1 | -
Phosphatidate transport via ABC system (n-C18:0, periplasm) | ATP [cytosol] + H2O [cytosol] + 1,2-dioctadecanoyl-sn-glycerol 3-phosphate [cytosol] → ADP [cytosol] + H+ [cytosol] + Phosphate [cytosol] + 1,2-dioctadecanoyl-sn-glycerol 3-phosphate [periplasm] | several | - | WP_014111612.1 or WP_014112165.1 | -
Phosphatidate transport via ABC system (n-C18:1, periplasm) | ATP [cytosol] + H2O [cytosol] + 1,2-dioctadec-11-enoyl-sn-glycerol 3-phosphate [cytosol] → ADP [cytosol] + H+ [cytosol] + Phosphate [cytosol] + 1,2-dioctadec-11-enoyl-sn-glycerol 3-phosphate [periplasm] | several | - | WP_014111612.1 or WP_014112165.1 | -
Phosphatidylethanolamine transport via ABC system (n-C12:0, periplasm) | ATP [cytosol] + H2O [cytosol] + Phosphatidylethanolamine (didodecanoyl, n-C12:0) [cytosol] → ADP [cytosol] + H+ [cytosol] + Phosphate [cytosol] + Phosphatidylethanolamine (didodecanoyl, n-C12:0) [periplasm] | several | - | WP_014111612.1 or WP_014112165.1 | -
Phosphatidylethanolamine transport via ABC system (n-C14:0, periplasm) | ATP [cytosol] + H2O [cytosol] + Phosphatidylethanolamine (ditetradecanoyl, n-C14:0) [cytosol] → ADP [cytosol] + H+ [cytosol] + Phosphate [cytosol] + Phosphatidylethanolamine (ditetradecanoyl, n-C14:0) [periplasm] | several | - | WP_014111612.1 or WP_014112165.1 | -
Phosphatidylethanolamine transport via ABC system (n-C14:1, periplasm) | ATP [cytosol] + H2O [cytosol] + Phosphatidylethanolamine (ditetradec-7-enoyl, n-C14:1) [cytosol] → ADP [cytosol] + H+ [cytosol] + Phosphate [cytosol] + Phosphatidylethanolamine (ditetradec-7-enoyl, n-C14:1) [periplasm] | several | - | WP_014111612.1 or WP_014112165.1 | -
Phosphatidylethanolamine transport via ABC system (n-C16:0, periplasm) | ATP [cytosol] + H2O [cytosol] + Phosphatidylethanolamine (dihexadecanoyl, n-C16:0) [cytosol] → ADP [cytosol] + H+ [cytosol] + Phosphate [cytosol] + Phosphatidylethanolamine (dihexadecanoyl, n-C16:0) [periplasm] | several | - | WP_014111612.1 or WP_014112165.1 | -
Phosphatidylethanolamine transport via ABC system (n-C16:1, periplasm) | ATP [cytosol] + H2O [cytosol] + Phosphatidylethanolamine (dihexadec-9enoyl, n-C16:1) [cytosol] → ADP [cytosol] + H+ [cytosol] + Phosphate [cytosol] + Phosphatidylethanolamine (dihexadec-9enoyl, n-C16:1) [periplasm] | several | - | WP_014111612.1 or WP_014112165.1 | -
Phosphatidylethanolamine transport via ABC system (n-C18:0, periplasm) | ATP [cytosol] + H2O [cytosol] + Phosphatidylethanolamine (dioctadecanoyl, n-C18:0) [cytosol] → ADP [cytosol] + H+ [cytosol] + Phosphate [cytosol] + Phosphatidylethanolamine (dioctadecanoyl, n-C18:0) [periplasm] | several | - | WP_014111612.1 or WP_014112165.1 | -
Phosphatidylethanolamine transport via ABC system (n-C18:1, periplasm) | ATP [cytosol] + H2O [cytosol] + Phosphatidylethanolamine (dioctadec-11-enoyl, n-C18:1) [cytosol] → ADP [cytosol] + H+ [cytosol] + Phosphate [cytosol] + Phosphatidylethanolamine (dioctadec-11-enoyl, n-C18:1) [periplasm] | several | - | WP_014111612.1 or WP_014112165.1 | -
Phosphatidylglycerol transport via ABC system (n-C12:0, periplasm) | ATP [cytosol] + H2O [cytosol] + Phosphatidylglycerol (didodecanoyl, n-C12:0) [cytosol] → ADP [cytosol] + H+ [cytosol] + Phosphate [cytosol] + Phosphatidylglycerol (didodecanoyl, n-C12:0) [periplasm] | several | - | WP_014111612.1 or WP_014112165.1 | -
Phosphatidylglycerol transport via ABC system (n-C14:0, periplasm) | ATP [cytosol] + H2O [cytosol] + Phosphatidylglycerol (ditetradecanoyl, n-C14:0) [cytosol] → ADP [cytosol] + H+ [cytosol] + Phosphate [cytosol] + Phosphatidylglycerol (ditetradecanoyl, n-C14:0) [periplasm] | several | - | WP_014111612.1 or WP_014112165.1 | -
Phosphatidylglycerol transport via ABC system (n-C14:1, periplasm) | ATP [cytosol] + H2O [cytosol] + Phosphatidylglycerol (ditetradec-7-enoyl, n-C14:1) [cytosol] → ADP [cytosol] + H+ [cytosol] + Phosphate [cytosol] + Phosphatidylglycerol (ditetradec-7-enoyl, n-C14:1) [periplasm] | several | - | WP_014111612.1 or WP_014112165.1 | -
Phosphatidylglycerol transport via ABC system (n-C16:0, periplasm) | ATP [cytosol] + H2O [cytosol] + Phosphatidylglycerol (dihexadecanoyl, n-C16:0) [cytosol] → ADP [cytosol] + H+ [cytosol] + Phosphate [cytosol] + Phosphatidylglycerol (dihexadecanoyl, n-C16:0) [periplasm] | several | - | WP_014111612.1 or WP_014112165.1 | -
Phosphatidylglycerol transport via ABC system (n-C16:1, periplasm) | ATP [cytosol] + H2O [cytosol] + Phosphatidylglycerol (dihexadec-9-enoyl, n-C16:1) [cytosol] → ADP [cytosol] + H+ [cytosol] + Phosphate [cytosol] + Phosphatidylglycerol (dihexadec-9-enoyl, n-C16:1) [periplasm] | several | - | WP_014111612.1 or WP_014112165.1 | -
Phosphatidylglycerol transport via ABC system (n-C18:0, periplasm) | ATP [cytosol] + H2O [cytosol] + Phosphatidylglycerol (dioctadecanoyl, n-C18:0) [cytosol] → ADP [cytosol] + H+ [cytosol] + Phosphate [cytosol] + Phosphatidylglycerol (dioctadecanoyl, n-C18:0) [periplasm] | several | - | WP_014111612.1 or WP_014112165.1 | -
Phosphatidylglycerol transport via ABC system (n-C18:1, periplasm) | ATP [cytosol] + H2O [cytosol] + Phosphatidylglycerol (dioctadec-11-enoyl, n-C18:1) [cytosol] → ADP [cytosol] + H+ [cytosol] + Phosphate [cytosol] + Phosphatidylglycerol (dioctadec-11-enoyl, n-C18:1) [periplasm] | several | - | WP_014111612.1 or WP_014112165.1 | -
Phosphatidylglycerophosphate transport via ABC system (n-C12:0, periplasm) | ATP [cytosol] + H2O [cytosol] + Phosphatidylglycerophosphate (didodecanoyl, n-C12:0) [cytosol] → ADP [cytosol] + H+ [cytosol] + Phosphate [cytosol] + Phosphatidylglycerophosphate (didodecanoyl, n-C12:0) [periplasm] | several | - | WP_014111612.1 or WP_014112165.1 | -
Phosphatidylglycerophosphate transport via ABC system (n-C14:0, periplasm) | ATP [cytosol] + H2O [cytosol] + Phosphatidylglycerophosphate (ditetradecanoyl, n-C14:0) [cytosol] → ADP [cytosol] + H+ [cytosol] + Phosphate [cytosol] + Phosphatidylglycerophosphate (ditetradecanoyl, n-C14:0) [periplasm] | several | - | WP_014111612.1 or WP_014112165.1 | -
Phosphatidylglycerophosphate transport via ABC system (n-C14:1, periplasm) | ATP [cytosol] + H2O [cytosol] + Phosphatidylglycerophosphate (ditetradec-7-enoyl, n-C14:1) [cytosol] → ADP [cytosol] + H+ [cytosol] + Phosphate [cytosol] + Phosphatidylglycerophosphate (ditetradec-7-enoyl, n-C14:1) [periplasm] | several | - | WP_014111612.1 or WP_014112165.1 | -
Phosphatidylglycerophosphate transport via ABC system (n-C16:0, periplasm) | ATP [cytosol] + H2O [cytosol] + Phosphatidylglycerophosphate (dihexadecanoyl, n-C16:0) [cytosol] → ADP [cytosol] + H+ [cytosol] + Phosphate [cytosol] + Phosphatidylglycerophosphate (dihexadecanoyl, n-C16:0) [periplasm] | several | - | WP_014111612.1 or WP_014112165.1 | -
Phosphatidylglycerophosphate transport via ABC system (n-C16:1, periplasm) | ATP [cytosol] + H2O [cytosol] + Phosphatidylglycerophosphate (dihexadec-9-enoyl, n-C16:1) [cytosol] → ADP [cytosol] + H+ [cytosol] + Phosphate [cytosol] + Phosphatidylglycerophosphate (dihexadec-9-enoyl, n-C16:1) [periplasm] | several | - | WP_014111612.1 or WP_014112165.1 | -
Phosphatidylglycerophosphate transport via ABC system (n-C18:0, periplasm) | ATP [cytosol] + H2O [cytosol] + Phosphatidylglycerophosphate (dioctadecanoyl, n-C18:0) [cytosol] → ADP [cytosol] + H+ [cytosol] + Phosphate [cytosol] + Phosphatidylglycerophosphate (dioctadecanoyl, n-C18:0) [periplasm] | several | - | WP_014111612.1 or WP_014112165.1 | -
Phosphatidylglycerophosphate transport via ABC system (n-C18:1, periplasm) | ATP [cytosol] + H2O [cytosol] + Phosphatidylglycerophosphate (dioctadec-11-enoyl, n-C18:1) [cytosol] → ADP [cytosol] + H+ [cytosol] + Phosphate [cytosol] + Phosphatidylglycerophosphate (dioctadec-11-enoyl, n-C18:1) [periplasm] | several | - | WP_014111612.1 or WP_014112165.1 | -
Protoheme transport via ABC system (periplasm) | ATP [cytosol] + H2O [cytosol] + Protoheme [cytosol] → ADP [cytosol] + H+ [cytosol] + Phosphate [cytosol] + Protoheme [periplasm] | several | 3.6.3.41 | WP_014111975.1 and WP_014111976.1 and WP_014111977.1 | -
Na+/Propionate symporter (periplasm) | Sodium [periplasm] + Propionate (n-C3:0) [periplasm] → Sodium [cytosol] + Propionate (n-C3:0) [cytosol] | several | - | WP_014111056.1 | -
L-proline transport via ABC system (periplasm) | ATP [cytosol] + H2O [cytosol] + L-Proline [periplasm] → ADP [cytosol] + H+ [cytosol] + Phosphate [cytosol] + L-Proline [cytosol] | several | - | WP_014110874.1 and WP_014110875.1 and WP_014110876.1 and WP_014111037.1 | -
L-Prolinylglycine (Pro-Gly) transport via ABC system (periplasm) | ATP [cytosol] + H2O [cytosol] + L-Prolinylglycine [periplasm] → ADP [cytosol] + H+ [cytosol] + Phosphate [cytosol] + L-Prolinylglycine [cytosol] | several | - | (WP_014111075.1 and WP_014111077.1 and WP_014111078.1 and WP_014111079.1 and WP_014111080.1) or (WP_014111076.1 and WP_014111077.1 and WP_014111078.1 and WP_014111079.1 and WP_014111080.1) | -
Na+/Proline-L symporter (periplasm) | Sodium [periplasm] + L-Proline [periplasm] → Sodium [cytosol] + L-Proline [cytosol] | several | - | WP_014111056.1 | -
Putrescine transport via ABC system (periplasm) | ATP [cytosol] + H2O [cytosol] + Putrescine [periplasm] → ADP [cytosol] + H+ [cytosol] + Phosphate [cytosol] + Putrescine [cytosol] | several | 3.6.3.31 | WP_014111619.1 and WP_014111620.1 and WP_014111621.1 and WP_014111622.1 | -
Putrescine/ornithine antiporter (periplasm) | Ornithine [cytosol] + Putrescine [periplasm] ⇌ Putrescine [cytosol] + Ornithine [periplasm] | several | - | - | -
Ornithine transport via ABC system (periplasm) | ATP [cytosol] + H2O [cytosol] + Ornithine [periplasm] → ADP [cytosol] + H+ [cytosol] + Ornithine [cytosol] + Phosphate [cytosol] | several | 3.6.3.21 | (WP_014110730.1 and WP_014110731.1 and WP_014110732.1) or (WP_014110729.1 and WP_014110730.1 and WP_014110731.1 and WP_014110732.1) | -
Pyruvate reversible transport via proton symport (periplasm) | H+ [periplasm] + Pyruvate [periplasm] ⇌ H+ [cytosol] + Pyruvate [cytosol] | several | - | - | -
Salmochelin S4 transport via ABC system periplasm | ATP [cytosol] + H2O [cytosol] + Salmochelin-S4 [cytosol] → ADP [cytosol] + H+ [cytosol] + Phosphate [cytosol] + Salmochelin-S4 [periplasm] | several | - | - | -
L-threonine transport via ABC system (periplasm) | ATP [cytosol] + H2O [cytosol] + L-Threonine [periplasm] → ADP [cytosol] + H+ [cytosol] + Phosphate [cytosol] + L-Threonine [cytosol] | several | - | WP_014111574.1 and WP_014111575.1 and WP_014111576.1 and WP_014111577.1 and WP_014111579.1 | -
Toluene transport via diffusion | Toluene [periplasm] ⇌ Toluene [cytosol] | several | - | - | -
UHBZ1t LPAREN pp RPAREN | H+ [periplasm] + 4-Hydroxybenzoate [periplasm] ⇌ 4-Hydroxybenzoate [cytosol] + H+ [cytosol] | several | - | WP_014111647.1 | -
Uracil transport in via proton symport (periplasm) | H+ [periplasm] + Uracil [periplasm] → H+ [cytosol] + Uracil [cytosol] | several | - | WP_014111862.1 | -
L-valine transport via ABC system (periplasm) | ATP [cytosol] + H2O [cytosol] + L-Valine [periplasm] → ADP [cytosol] + H+ [cytosol] + Phosphate [cytosol] + L-Valine [cytosol] | several | - | (WP_014110874.1 and WP_014110875.1 and WP_014110876.1 and WP_014111037.1) or (WP_014111574.1 and WP_014111575.1 and WP_014111576.1 and WP_014111577.1 and WP_014111579.1) | -
L-arabinose transport via proton symport (periplasm) | L-Arabinose [periplasm] + H+ [periplasm] ⇌ L-Arabinose [cytosol] + H+ [cytosol] | several | - | - | -
L-arabinose transport via proton antiport (periplasm) | L-Arabinose [cytosol] + H+ [periplasm] → H+ [cytosol] + L-Arabinose [periplasm] | several | - | WP_014111948.1 | -
Citrate transport via succinate antiport (periplasm) | Succinate [cytosol] + Citrate [periplasm] → Citrate [cytosol] + Succinate [periplasm] | several | - | WP_014110956.1 | -
Succinate transport via proton symport (2 H) (periplasm) | 2 H+ [periplasm] + Succinate [periplasm] → 2 H+ [cytosol] + Succinate [cytosol] | several | - | WP_044978281.1 | -
D-arabinose transport via proton symport (periplasm) | H+ [periplasm] + D Arabinose [periplasm] → H+ [cytosol] + D Arabinose [cytosol] | several | - | WP_014111220.1 | -
D-arabinose transport via proton antiport (periplasm) | H+ [periplasm] + D Arabinose [cytosol] → H+ [cytosol] + D Arabinose [periplasm] | several | - | WP_014111948.1 | -
Lactose transport via proton aniport (periplasm) | Lactose [cytosol] + H+ [periplasm] → H+ [cytosol] + Lactose [periplasm] | several | - | WP_014111948.1 | -
Lactose transport via proton symport (periplasm) | H+ [periplasm] + Lactose [periplasm] ⇌ H+ [cytosol] + Lactose [cytosol] | several | - | - | -
Melibiose transport in via symport (periplasm) | H+ [periplasm] + Melibiose [periplasm] → H+ [cytosol] + Melibiose [cytosol] | several | - | - | -
Melibiose transport in via antiport (periplasm) | Melibiose [cytosol] + H+ [periplasm] → H+ [cytosol] + Melibiose [periplasm] | several | - | WP_014111948.1 | -

Subsystem: Transport, Inner Membrane